# Vesicle trafficking > post-Golgi trafficking > vesicle tethering > RAB-GTPase activities > A-class RAB GTPase

Organism: Vanilla planifolia
Source: MapMan bin assignment (PLAZA 5.0)

Genes assigned to this bin (18):
- HPP92_004027
- HPP92_021513
- HPP92_024632
- HPP92_023205
- HPP92_001495
- HPP92_009032
- HPP92_004542
- HPP92_021506
- HPP92_012229
- HPP92_004010
- HPP92_006366
- HPP92_019856
- HPP92_024163
- HPP92_027243
- HPP92_024583
- HPP92_002799
- HPP92_015489
- HPP92_019684

Identifier: 22.3.4.1.1
Parent bin: Vesicle trafficking > post-Golgi trafficking > vesicle tethering > RAB-GTPase activities
